MapMan bin: Protein modification > phosphorylation > TKL protein kinase superfamily > protein kinase (MAP3K-RAF)
Species: Medicago truncatula
Database: MapMan bin assignment (PLAZA 5.0)
Identifier: 18.4.1.30
Parent bin: Protein modification > phosphorylation > TKL protein kinase superfamily

Genes assigned to this bin (47):
- Medtr1g016300
- Medtr1g026160
- Medtr1g050690
- Medtr1g061190
- Medtr1g081790
- Medtr1g090020
- Medtr1g099110
- Medtr1g103270
- Medtr1g113960
- Medtr2g013900
- Medtr2g017825
- Medtr2g034020
- Medtr2g082430
- Medtr2g092980
- Medtr2g461180
- Medtr3g034100
- Medtr3g076970
- Medtr3g078000
- Medtr3g078110
- Medtr3g100090
- Medtr3g104900
- Medtr3g114900
- Medtr4g080030
- Medtr4g082325
- Medtr4g088745
- Medtr4g088750
- Medtr4g088755
- Medtr4g105770
- Medtr4g106980
- Medtr4g116520
- Medtr4g122160
- Medtr4g128650
- Medtr4g132860
- Medtr5g006560
- Medtr5g010730
- Medtr5g019700
- Medtr5g023150
- Medtr5g066490
- Medtr5g091880
- Medtr6g007603
- Medtr6g016040
- Medtr6g033130
- Medtr6g079540
- Medtr7g072710
- Medtr8g100085
- Medtr8g107000
- Medtr8g442400
